Terpenoid backbone biosynthesis - Clostridium bornimense
KEGG pathway clt00900
Organism: Clostridium bornimense (Prokaryotes > Bacteria > Clostridia > Clostridium)
The steps and any description are KEGG's general ones. This genome's genes are matched to them by orthology.
Class: Metabolism > Metabolism of terpenoids and polyketides

[C5 isoprenoid biosynthesis, non-mevalonate pathway (module M00096, partly present)]
1. D-Glyceraldehyde 3-phosphate + Pyruvate <=> 1-Deoxy-D-xylulose 5-phosphate. Pyruvate + D-Glyceraldehyde 3-phosphate <=> 1-Deoxy-D-xylulose 5-phosphate + CO2 (R05636, EC 2.2.1.7). Catalysed by 1-deoxy-D-xylulose-5-phosphate synthase: CM240_0548, dxs (CM240_1450).
2. 1-Deoxy-D-xylulose 5-phosphate => 2-C-Methyl-D-erythritol 4-phosphate. 2-C-Methyl-D-erythritol 4-phosphate + NADP+ <=> 1-Deoxy-D-xylulose 5-phosphate + NADPH + H+ (R05688, EC 1.1.1.267). Catalysed by 1-deoxy-D-xylulose-5-phosphate reductoisomerase: dxr (CM240_1711).
3. 2-C-Methyl-D-erythritol 4-phosphate => 4-(Cytidine 5'-diphospho)-2-C-methyl-D-erythritol. 2-C-Methyl-D-erythritol 4-phosphate + CTP <=> 4-(Cytidine 5'-diphospho)-2-C-methyl-D-erythritol + Diphosphate (R05633, EC 2.7.7.60). Catalysed by 2-C-methyl-D-erythritol 4-phosphate cytidylyltransferase: ispD (CM240_2475).
4. 4-(Cytidine 5'-diphospho)-2-C-methyl-D-erythritol => 2-Phospho-4-(cytidine 5'-diphospho)-2-C-methyl-D-erythritol. 4-(Cytidine 5'-diphospho)-2-C-methyl-D-erythritol + ATP <=> 2-Phospho-4-(cytidine 5'-diphospho)-2-C-methyl-D-erythritol + ADP (R05634, EC 2.7.1.148). Catalysed by 4-diphosphocytidyl-2-C-methyl-D-erythritol kinase: ispE (CM240_2313).
5. 2-Phospho-4-(cytidine 5'-diphospho)-2-C-methyl-D-erythritol => 2-C-Methyl-D-erythritol 2,4-cyclodiphosphate. 2-Phospho-4-(cytidine 5'-diphospho)-2-C-methyl-D-erythritol <=> 2-C-Methyl-D-erythritol 2,4-cyclodiphosphate + CMP (R05637, EC 4.6.1.12). Catalysed by 2-C-methyl-D-erythritol 2,4-cyclodiphosphate synthase: ispF (CM240_2584).
6. 2-C-Methyl-D-erythritol 2,4-cyclodiphosphate => 1-Hydroxy-2-methyl-2-butenyl 4-diphosphate. 2-C-Methyl-D-erythritol 2,4-cyclodiphosphate + 2 Reduced ferredoxin <=> 1-Hydroxy-2-methyl-2-butenyl 4-diphosphate + H2O + 2 Oxidized ferredoxin (R08689, EC 1.17.7.1). Catalysed by (E)-4-hydroxy-3-methylbut-2-enyl-diphosphate synthase: ispG (CM240_1709). Alternatively: 1-Hydroxy-2-methyl-2-butenyl 4-diphosphate + H2O + Oxidized flavodoxin <=> 2-C-Methyl-D-erythritol 2,4-cyclodiphosphate + Reduced flavodoxin (R10859, EC 1.17.7.3). Catalysed by (E)-4-hydroxy-3-methylbut-2-enyl-diphosphate synthase: ispG.
7. 1-Hydroxy-2-methyl-2-butenyl 4-diphosphate => Isopentenyl diphosphate. 1-Hydroxy-2-methyl-2-butenyl 4-diphosphate + 2 Reduced ferredoxin + 2 H+ <=> Isopentenyl diphosphate + 2 Oxidized ferredoxin + H2O (R05884, EC 1.17.7.4). Catalysed by 4-hydroxy-3-methylbut-2-en-1-yl diphosphate reductase: ispH (CM240_1214).
8. Isopentenyl diphosphate <=> Dimethylallyl diphosphate. Reaction R01123. No gene is listed for this step.

[C10-C20 isoprenoid biosynthesis, bacteria (module M00364, partly present)]
1. Dimethylallyl diphosphate + Isopentenyl diphosphate => Geranyl diphosphate. Dimethylallyl diphosphate + Isopentenyl diphosphate <=> Diphosphate + Geranyl diphosphate (R01658, EC 2.5.1.1). Catalysed by geranylgeranyl diphosphate synthase, type II: ispA (CM240_1451).
2. Geranyl diphosphate + Isopentenyl diphosphate => trans,trans-Farnesyl diphosphate. Geranyl diphosphate + Isopentenyl diphosphate <=> Diphosphate + trans,trans-Farnesyl diphosphate (R02003, EC 2.5.1.10). Catalysed by geranylgeranyl diphosphate synthase, type II: ispA.
3. trans,trans-Farnesyl diphosphate + Isopentenyl diphosphate => Geranylgeranyl diphosphate. trans,trans-Farnesyl diphosphate + Isopentenyl diphosphate <=> Diphosphate + Geranylgeranyl diphosphate (R02061, EC 2.5.1.29). Catalysed by geranylgeranyl diphosphate synthase, type II: ispA.

[Further reactions]
* Acetyl-CoA <=> Acetoacetyl-CoA. 2 Acetyl-CoA <=> CoA + Acetoacetyl-CoA (R00238, EC 2.3.1.9). Catalysed by acetyl-CoA C-acetyltransferase: thlA (CM240_2289).
* 1-Hydroxy-2-methyl-2-butenyl 4-diphosphate => Dimethylallyl diphosphate. Dimethylallyl diphosphate + 2 Oxidized ferredoxin + H2O <=> 1-Hydroxy-2-methyl-2-butenyl 4-diphosphate + 2 Reduced ferredoxin + 2 H+ (R08210, EC 1.17.7.4). Catalysed by 4-hydroxy-3-methylbut-2-en-1-yl diphosphate reductase: ispH.
* trans,trans-Farnesyl diphosphate => di-trans,poly-cis-Undecaprenyl diphosphate. trans,trans-Farnesyl diphosphate + 8 Isopentenyl diphosphate <=> di-trans,poly-cis-Undecaprenyl diphosphate + 8 Diphosphate (R06447, EC 2.5.1.31). Catalysed by undecaprenyl diphosphate synthase: CM240_0465, uppS (CM240_1714).
